Pathway: beta-Lactam resistance - Acidihalobacter prosperus
KEGG pathway aprs01501
Organism: Acidihalobacter prosperus (Prokaryotes > Bacteria > other Gammaproteobacteria > Acidihalobacter)
Projected from a reference pathway through KEGG orthologs, so not all of it need apply to this organism.
Class: Human Diseases > Drug resistance: antimicrobial

[Interactions and regulation (reference wiring, genes placed by orthology)]
  beta-Lactam antibiotics inhibits BI364_08685 [mrcA]/BI364_00960 [mrcA], BI364_12770 [mrdA]/BI364_13280 [mrdA], BI364_14570 [ftsI] and the complex of BI364_02245 [acrB] + BI364_02240 [acrA]/BI364_15045 [acrA] + BI364_00435 [tolC]/BI364_07970 [tolC].
  beta-Lactam antibiotics indirectly activates BI364_00540 [ampG].

[Genes]
  BI364_00540: AmpG family muropeptide MFS transporter [K08218]
  BI364_02240: efflux transporter periplasmic adaptor subunit [K03585]
  BI364_15045: hypothetical protein [K03585]
  BI364_02245: multidrug efflux protein [K18138]
  BI364_00435: hypothetical protein [K12340]
  BI364_07970: hypothetical protein [K12340]
  BI364_08685: penicillin-binding protein [K05366; EC 2.4.99.28, 3.4.16.4]
  BI364_00960: peptidase [K05366; EC 2.4.99.28, 3.4.16.4]
  BI364_12770: penicillin-binding protein 2 [K05515; EC 3.4.16.4]
  BI364_13280: penicillin-binding protein 2 [K05515; EC 3.4.16.4]
  BI364_14570: cell division protein [K03587; EC 3.4.16.4]
